Organism: Aerococcus tenax. Proteins placed by automatic annotation (unreviewed entries).

Member: ribonucleoside-diphosphate reductase (EC 1.17.4.1). Genes: nrdF (F6I34_05465, A0A329PQP9), nrdE (F6I34_05475, A0A5N1BIV0)
  a 2'-deoxyribonucleoside 5'-diphosphate + [thioredoxin]-disulfide + H2O = a ribonucleoside 5'-diphosphate + [thioredoxin]-dithiol [RHEA:23252]

Pathway: DNA replication (genetic information processing) in Aerococcus tenax.
